One subsystem of EMBL GEMs Desulfovibrio ferrireducens DSM 16995, a genome-scale metabolic model of Desulfovibrio ferrireducens DSM 16995: 3 reactions and 4 genes.
The model file names no subsystems; reactions are grouped by the subsystem or pathway that their identifiers have in BiGG, VMH, KEGG or MetaCyc, so a group may be only a fragment of its pathway.

1. Dihydropyrimidinase (5,6-dihydrouracil), EC 3.5.2.2
   5,6-dihydrouracil + H2O => H+ + N-Carbamoyl-beta-alanine  (cytosol)
   Genes: WP_092158571.1 or WP_092161956.1

2. B-ureidopropionase, EC 3.5.1.6
   2 H+ + H2O + N-Carbamoyl-beta-alanine => Beta-Alanine + CO2 + Ammonium  (cytosol)
   Genes: WP_092163071.1

3. Dihydrouracil dehydrogenase (NADP), EC 1.3.1.2
   5,6-dihydrouracil + NADP+ <=> H+ + NADPH + Uracil  (cytosol)
   Genes: WP_092162332.1

Subsystem: Pyrimidine catabolism